Pathway: Phenylalanine, tyrosine and tryptophan biosynthesis - Thermoanaerobacter kivui
KEGG pathway tki00400
Organism: Thermoanaerobacter kivui (Prokaryotes > Bacteria > Clostridia > Thermoanaerobacter)
Genes are placed on KEGG's reference pathway by orthology. The organism may not use every step.
Class: Metabolism > Amino acid metabolism

Shikimate pathway, phosphoenolpyruvate + erythrose-4P => chorismate (module M00022, complete in this genome)
1) Phosphoenolpyruvate + D-Erythrose 4-phosphate => 2-Dehydro-3-deoxy-D-arabino-heptonate 7-phosphate. Phosphoenolpyruvate + D-Erythrose 4-phosphate + H2O <=> 2-Dehydro-3-deoxy-D-arabino-heptonate 7-phosphate + Orthophosphate (R01826, EC 2.5.1.54). Catalysed by 3-deoxy-7-phosphoheptulonate synthase: aroF1 (TKV_c10860), aroF2 (TKV_c14830).
2) 2-Dehydro-3-deoxy-D-arabino-heptonate 7-phosphate => 3-Dehydroquinate. 2-Dehydro-3-deoxy-D-arabino-heptonate 7-phosphate <=> 3-Dehydroquinate + Orthophosphate (R03083, EC 4.2.3.4). Catalysed by 3-dehydroquinate synthase: aroB1 (TKV_c10840).
3) 3-Dehydroquinate <=> 3-Dehydroshikimate. 3-Dehydroquinate <=> 3-Dehydroshikimate + H2O (R03084, EC 4.2.1.10). Catalysed by 3-dehydroquinate dehydratase II: aroQ (TKV_c11930).
4) 3-Dehydroshikimate <=> Shikimate. Shikimate + NADP+ <=> 3-Dehydroshikimate + NADPH + H+ (R02413, EC 1.1.1.25). Catalysed by shikimate dehydrogenase: aroE (TKV_c11750).
5) Shikimate => Shikimate 3-phosphate. ATP + Shikimate <=> ADP + Shikimate 3-phosphate (R02412, EC 2.7.1.71). Catalysed by shikimate kinase: aroK (TKV_c11890).
6) Shikimate 3-phosphate <=> 5-O-(1-Carboxyvinyl)-3-phosphoshikimate. Phosphoenolpyruvate + Shikimate 3-phosphate <=> Orthophosphate + 5-O-(1-Carboxyvinyl)-3-phosphoshikimate (R03460, EC 2.5.1.19). Catalysed by 3-phosphoshikimate 1-carboxyvinyltransferase: aroA (TKV_c10880).
7) 5-O-(1-Carboxyvinyl)-3-phosphoshikimate => Chorismate. 5-O-(1-Carboxyvinyl)-3-phosphoshikimate <=> Chorismate + Orthophosphate (R01714, EC 4.2.3.5). Catalysed by chorismate synthase: aroC (TKV_c15900).

Tryptophan biosynthesis, chorismate => tryptophan (module M00023, complete in this genome)
1) Chorismate => Anthranilate. Chorismate + Ammonia <=> Anthranilate + Pyruvate + H2O (R00985, EC 4.1.3.27). Catalysed by anthranilate synthase component I: trpE1 (TKV_c14900); anthranilate synthase component II: trpGD (TKV_c14890). Alternatively: Chorismate + L-Glutamine <=> Anthranilate + Pyruvate + L-Glutamate (R00986, EC 4.1.3.27). Catalysed by anthranilate synthase component I: trpE1; anthranilate synthase component II: trpGD.
2) Anthranilate <=> N-(5-Phospho-D-ribosyl)anthranilate. N-(5-Phospho-D-ribosyl)anthranilate + Diphosphate <=> Anthranilate + 5-Phospho-alpha-D-ribose 1-diphosphate (R01073, EC 2.4.2.18). Catalysed by anthranilate phosphoribosyltransferase: trpD (TKV_c14880).
3) N-(5-Phospho-D-ribosyl)anthranilate <=> 1-(2-Carboxyphenylamino)-1-deoxy-D-ribulose 5-phosphate (R03509, EC 5.3.1.24). Catalysed by phosphoribosylanthranilate isomerase: trpF (TKV_c14860).
4) 1-(2-Carboxyphenylamino)-1-deoxy-D-ribulose 5-phosphate <=> Indoleglycerol phosphate. 1-(2-Carboxyphenylamino)-1-deoxy-D-ribulose 5-phosphate <=> Indoleglycerol phosphate + CO2 + H2O (R03508, EC 4.1.1.48). Catalysed by indole-3-glycerol phosphate synthase: trpC (TKV_c14870).
5) Indoleglycerol phosphate <=> L-Tryptophan. L-Serine + Indoleglycerol phosphate <=> L-Tryptophan + D-Glyceraldehyde 3-phosphate + H2O (R02722, EC 4.2.1.20). Catalysed by tryptophan synthase alpha chain: trpA (TKV_c14840); tryptophan synthase beta chain: trpB (TKV_c14850).

Phenylalanine biosynthesis, chorismate => phenylpyruvate => phenylalanine (module M00024, partly present)
1) Chorismate <=> Prephenate (R01715, EC 5.4.99.5). Catalysed by chorismate mutase: TKV_c23420.
2) Prephenate => Phenylpyruvate. Prephenate <=> Phenylpyruvate + H2O + CO2 (R01373, EC 4.2.1.51). Catalysed by prephenate dehydratase: pheA (TKV_c10850).
3) Phenylpyruvate <=> L-Phenylalanine. L-Phenylalanine + 2-Oxoglutarate <=> Phenylpyruvate + L-Glutamate (R00694, EC 2.6.1.1, 2.6.1.9). Catalysed by aspartate aminotransferase: TKV_c12840; histidinol-phosphate aminotransferase: hisC (TKV_c18460).

Tyrosine biosynthesis, chorismate => HPP => tyrosine (module M00025, partly present)
1) Chorismate <=> Prephenate. Reaction R01715 (TKV_c23420), as in step 1 of module M00024.
2) Prephenate <=> 3-(4-Hydroxyphenyl)pyruvate. Prephenate + NAD+ <=> 3-(4-Hydroxyphenyl)pyruvate + CO2 + NADH + H+ (R01728, EC 1.3.1.12). Catalysed by prephenate dehydrogenase: tyrA (TKV_c10870).
3) 3-(4-Hydroxyphenyl)pyruvate <=> L-Tyrosine. L-Tyrosine + 2-Oxoglutarate <=> 3-(4-Hydroxyphenyl)pyruvate + L-Glutamate (R00734, EC 2.6.1.1, 2.6.1.9). Catalysed by aspartate aminotransferase: TKV_c12840; histidinol-phosphate aminotransferase: hisC.

Further reactions
* L-Arogenate => L-Phenylalanine. L-Arogenate <=> L-Phenylalanine + H2O + CO2 (R00691, EC 4.2.1.51). Catalysed by prephenate dehydratase: pheA.
* Indoleglycerol phosphate <=> Indole. Indoleglycerol phosphate <=> Indole + D-Glyceraldehyde 3-phosphate (R02340, EC 4.2.1.20). Catalysed by tryptophan synthase alpha chain: trpA; tryptophan synthase beta chain: trpB.
* Indole => L-Tryptophan. L-Serine + Indole <=> L-Tryptophan + H2O (R00674, EC 4.2.1.20). Catalysed by tryptophan synthase alpha chain: trpA; tryptophan synthase beta chain: trpB.

Modules complete in this genome
* Shikimate pathway, phosphoenolpyruvate + erythrose-4P => chorismate (M00022)
* Tryptophan biosynthesis, chorismate => tryptophan (M00023)
